Lipoprotein biosynthesis (signal peptide cleavage) in Limnohabitans planktonicus II-D5

Class: Protein modification. Proteins placed by automatic annotation (unreviewed entries).

Other members. Genes: lspA (H663_008980, A0A2T7UEL6)
